Peptidoglycan biosynthesis in Solemya pervernicosa gill symbiont

Class: Cell wall biogenesis. Proteins placed by automatic annotation (unreviewed entries).

Member: D-alanine--D-alanine ligase (EC 6.3.2.4). Genes: ddl (BOW53_02285, A0A1T2LA79)
  2 D-alanine + ATP = D-alanyl-D-alanine + ADP + phosphate + H(+) [RHEA:11224]
Member: UDP-N-acetylmuramate dehydrogenase (EC 1.3.1.98). Genes: murB (BOW53_02290, A0A1T2L9T7)
  UDP-N-acetyl-alpha-D-muramate + NADP(+) = UDP-N-acetyl-3-O-(1-carboxyvinyl)-alpha-D-glucosamine + NADPH + H(+) [RHEA:12248]
Member: UDP-N-acetylmuramoyl-L-alanine--D-glutamate ligase (EC 6.3.2.9). Genes: murD (BOW53_02310, A0A1T2L9X7)
  UDP-N-acetyl-alpha-D-muramoyl-L-alanine + D-glutamate + ATP = UDP-N-acetyl-alpha-D-muramoyl-L-alanyl-D-glutamate + ADP + phosphate + H(+) [RHEA:16429]
Member: UDP-N-acetylglucosamine 1-carboxyvinyltransferase (EC 2.5.1.7). Genes: murA (BOW53_05880, A0A1T2L709)
  phosphoenolpyruvate + UDP-N-acetyl-alpha-D-glucosamine = UDP-N-acetyl-3-O-(1-carboxyvinyl)-alpha-D-glucosamine + phosphate [RHEA:18681]
Member: UDP-N-acetylmuramate--L-alanine ligase (EC 6.3.2.8). Genes: murC (BOW53_02295, A0A1T2L9U2)
  UDP-N-acetyl-alpha-D-muramate + L-alanine + ATP = UDP-N-acetyl-alpha-D-muramoyl-L-alanine + ADP + phosphate + H(+) [RHEA:23372]
Member: UDP-N-acetylmuramoyl-L-alanyl-D-glutamate--2,6-diaminopimelate ligase (EC 6.3.2.13). Genes: murE (BOW53_02325, A0A1T2L9V3)
  UDP-N-acetyl-alpha-D-muramoyl-L-alanyl-D-glutamate + meso-2,6-diaminopimelate + ATP = UDP-N-acetyl-alpha-D-muramoyl-L-alanyl-gamma-D-glutamyl-meso-2,6-diaminopimelate + ADP + phosphate + H(+) [RHEA:23676]
Member: peptidoglycan glycosyltransferase (EC 2.4.99.28). Genes: mrdB (BOW53_09685, A0A1T2L4A3), BOW53_02800 (A0A1T2L9C8), ftsW (BOW53_02305, A0A1T2L9Q2), BOW53_00165 (A0A1T2LB67)
  [GlcNAc-(1->4)-Mur2Ac(oyl-L-Ala-gamma-D-Glu-L-Lys-D-Ala-D-Ala)](n)-di-trans,octa-cis-undecaprenyl diphosphate + beta-D-GlcNAc-(1->4)-Mur2Ac(oyl-L-Ala-gamma-D-Glu-L-Lys-D-Ala-D-Ala)-di-trans,octa-cis-undecaprenyl diphosphate = [GlcNAc-(1->4)-Mur2Ac(oyl-L-Ala-gamma-D-Glu-L-Lys-D-Ala-D-Ala)](n+1)-di-trans,octa-cis-undecaprenyl diphosphate + di-trans,octa-cis-undecaprenyl diphosphate + H(+) [RHEA:23708]
Member: UDP-N-acetylmuramoyl-tripeptide--D-alanyl-D-alanine ligase (EC 6.3.2.10). Genes: murF (BOW53_02320, A0A1T2L9W3)
  D-alanyl-D-alanine + UDP-N-acetyl-alpha-D-muramoyl-L-alanyl-gamma-D-glutamyl-meso-2,6-diaminopimelate + ATP = UDP-N-acetyl-alpha-D-muramoyl-L-alanyl-gamma-D-glutamyl-meso-2,6-diaminopimeloyl-D-alanyl-D-alanine + ADP + phosphate + H(+) [RHEA:28374]
Member: phospho-N-acetylmuramoyl-pentapeptide-transferase (EC 2.7.8.13). Genes: mraY (BOW53_02315, A0A1T2L9R3)
  UDP-N-acetyl-alpha-D-muramoyl-L-alanyl-gamma-D-glutamyl-meso-2,6-diaminopimeloyl-D-alanyl-D-alanine + di-trans,octa-cis-undecaprenyl phosphate = di-trans,octa-cis-undecaprenyl diphospho-N-acetyl-alpha-D-muramoyl-L-alanyl-D-glutamyl-meso-2,6-diaminopimeloyl-D-alanyl-D-alanine + UMP [RHEA:28386]
Member: undecaprenyldiphospho-muramoylpentapeptide beta-N-acetylglucosaminyltransferase (EC 2.4.1.227). Genes: murG (BOW53_02300, A0A1T2L9R8)
  di-trans,octa-cis-undecaprenyl diphospho-N-acetyl-alpha-D-muramoyl-L-alanyl-D-glutamyl-meso-2,6-diaminopimeloyl-D-alanyl-D-alanine + UDP-N-acetyl-alpha-D-glucosamine = di-trans,octa-cis-undecaprenyl diphospho-[N-acetyl-alpha-D-glucosaminyl-(1->4)]-N-acetyl-alpha-D-muramoyl-L-alanyl-D-glutamyl-meso-2,6-diaminopimeloyl-D-alanyl-D-alanine + UDP + H(+) [RHEA:31227]
Other members. Genes: BOW53_15815 (A0A1T2KZU3), BOW53_15590 (A0A1T2L002), BOW53_15805 (A0A1T2L079), BOW53_15445 (A0A1T2L086), mrdA (BOW53_09690, A0A1T2L4B1), BOW53_09670 (A0A1T2L4R7), murJ (BOW53_04330, A0A1T2L8D8), ftsI (BOW53_02330, A0A1T2L9T6), BOW53_01525 (A0A1T2LAE7)
